Organism: Solanum tuberosum
Source: MapMan bin assignment (Mercator4 v7, UniTato)

Genes assigned to this bin (1):
- Soltu.DM.11G016990

MapMan bin: External stimuli response > pathogen > defense mechanisms > systemic acquired resistance (SAR) > pipecolic acid metabolism > aminotransferase *(ALD1)
Identifier: 26.11.3.1.4.1
Parent bin: External stimuli response > pathogen > defense mechanisms > systemic acquired resistance (SAR) > pipecolic acid metabolism
